(S)-allantoin degradation in Myxococcus llanfairpwllgwyngyllgogerychwyrndrobwllllantysiliogogogochensis

Class: Nitrogen metabolism. Proteins placed by automatic annotation (unreviewed entries).

Sub-pathway: (S)-ureidoglycolate from allantoate (aminidohydrolase route)
Step 1 of 1: allantoicase (EC 3.5.3.4). Genes: alc (FJV41_02360, A0A540X8V3)
  allantoate + H2O = (S)-ureidoglycolate + urea [RHEA:11016]
